# Protein homeostasis > ubiquitin-proteasome system > ubiquitin-fold protein conjugation > SUMO conjugation (sumoylation) > SUMO activating E1 heterodimer > large component SAE2

Organism: Physcomitrium patens
Source: MapMan bin assignment (PLAZA 5.0)

Genes assigned to this bin (2):
- Pp3c16_16590
- LOC112278370 (SUMO-activating enzyme subunit 2)

Identifier: 19.2.2.2.2.2
Parent bin: Protein homeostasis > ubiquitin-proteasome system > ubiquitin-fold protein conjugation > SUMO conjugation (sumoylation) > SUMO activating E1 heterodimer
